Malonyl-CoA biosynthesis in Herbinix luporum

Class: Lipid metabolism. Proteins placed by automatic annotation (unreviewed entries).

Sub-pathway: malonyl-CoA from acetyl-CoA
Step 1 of 1: acetyl-CoA carboxytransferase (EC 2.1.3.15). Genes: accA (SD1D_1843, A0A0K8J768)
  N(6)-carboxybiotinyl-L-lysyl-[protein] + acetyl-CoA = N(6)-biotinyl-L-lysyl-[protein] + malonyl-CoA [RHEA:54728]
Step 1 of 1: acetyl-CoA carboxytransferase (EC 2.1.3.15); biotin carboxylase (EC 6.3.4.14). Genes: accD (SD1D_1844, A0A0K8J6Y3)
  N(6)-carboxybiotinyl-L-lysyl-[protein] + acetyl-CoA = N(6)-biotinyl-L-lysyl-[protein] + malonyl-CoA [RHEA:54728]
  N(6)-biotinyl-L-lysyl-[protein] + hydrogencarbonate + ATP = N(6)-carboxybiotinyl-L-lysyl-[protein] + ADP + phosphate + H(+) [RHEA:13501]
